L-lysine biosynthesis via DAP pathway in Anaerovirgula multivorans

Class: Amino-acid biosynthesis. Proteins placed by automatic annotation (unreviewed entries).

Sub-pathway: (S)-tetrahydrodipicolinate from L-aspartate
Step 1 of 4: aspartate kinase (EC 2.7.2.4). Genes: SAMN05446037_100224 (A0A239AGE4), SAMN05446037_100345 (A0A239B7D8), SAMN05446037_102271 (A0A239HME2)
  L-aspartate + ATP = 4-phospho-L-aspartate + ADP [RHEA:23776]
Step 2 of 4: aspartate-semialdehyde dehydrogenase (EC 1.2.1.11). Genes: asd (SAMN05446037_100349, A0A239B911)
  L-aspartate 4-semialdehyde + phosphate + NADP(+) = 4-phospho-L-aspartate + NADPH + H(+) [RHEA:24284]
Step 3 of 4: 4-hydroxy-tetrahydrodipicolinate synthase (EC 4.3.3.7). Genes: dapA (SAMN05446037_100348, A0A239B6P5), SAMN05446037_102434 (A0A239HWN1), dapA (SAMN05446037_10539, A0A239KT69)
  L-aspartate 4-semialdehyde + pyruvate = (2S,4S)-4-hydroxy-2,3,4,5-tetrahydrodipicolinate + H2O + H(+) [RHEA:34171]
Step 4 of 4: 4-hydroxy-tetrahydrodipicolinate reductase (EC 1.17.1.8). Genes: dapB (SAMN05446037_100347, A0A239B8Y3)
  (S)-2,3,4,5-tetrahydrodipicolinate + NADP(+) + H2O = (2S,4S)-4-hydroxy-2,3,4,5-tetrahydrodipicolinate + NADPH + H(+) [RHEA:35331]
  (S)-2,3,4,5-tetrahydrodipicolinate + NAD(+) + H2O = (2S,4S)-4-hydroxy-2,3,4,5-tetrahydrodipicolinate + NADH + H(+) [RHEA:35323]

Sub-pathway: LL-2,6-diaminopimelate from (S)-tetrahydrodipicolinate (acetylase route)
Step 1 of 3: tetrahydrodipicolinate N-acetyltransferase (EC 2.3.1.89). Genes: dapH (SAMN05446037_100346, A0A239B6Q7), dapH (SAMN05446037_103827, A0A239JSY0)
  (S)-2,3,4,5-tetrahydrodipicolinate + acetyl-CoA + H2O = L-2-acetamido-6-oxoheptanedioate + CoA [RHEA:13085]

Sub-pathway: DL-2,6-diaminopimelate from LL-2,6-diaminopimelate
Step 1 of 1: diaminopimelate epimerase (EC 5.1.1.7). Genes: dapF (SAMN05446037_1001360, A0A239A643)
  (2S,6S)-2,6-diaminopimelate = meso-2,6-diaminopimelate [RHEA:15393]

Sub-pathway: L-lysine from DL-2,6-diaminopimelate
Step 1 of 1: diaminopimelate decarboxylase (EC 4.1.1.20). Genes: lysA (SAMN05446037_1009152, A0A239EAU0)
  meso-2,6-diaminopimelate + H(+) = L-lysine + CO2 [RHEA:15101]
